One subsystem of EMBL GEMs Bavariicoccus seileri DSM 19936, a genome-scale metabolic model of Bavariicoccus seileri DSM 19936: 3 reactions and 3 genes.
The model file names no subsystems; reactions are grouped by the subsystem or pathway that their identifiers have in BiGG, VMH, KEGG or MetaCyc, so a group may be only a fragment of its pathway.

1. Alcohol dehydrogenase  glycerol  NADP, EC 1.1.1.72
   D-Glyceraldehyde + H+ + NADPH -> Glycerol + NADP+  (cytosol)
   Genes: WP_022796311.1

2. Dihydroxyacetone kinase, EC 2.7.1.29
   ATP + Dihydroxyacetone -> ADP + Dihydroxyacetone phosphate + H+  (cytosol)
   Genes: WP_022795905.1

3. D-Glyceraldehyde dehydrogenase, EC 1.2.1.3
   D-Glyceraldehyde + H2O + NAD+ -> (R)-Glycerate + 2 H+ + NADH  (cytosol)
   Genes: WP_022796873.1

Genes: WP_022796311.1, WP_022795905.1, WP_022796873.1

Subsystem: Glycerolipid metabolism